Purine nucleoside salvage in Antrostomus carolinensis

Class: Purine metabolism. Proteins placed by automatic annotation (unreviewed entries).

Member: purine-nucleoside phosphorylase (EC 2.4.2.1). Genes: N321_02619 (A0A094KLX0)
  guanosine + phosphate = alpha-D-ribose 1-phosphate + guanine [RHEA:13233]
  inosine + phosphate = alpha-D-ribose 1-phosphate + hypoxanthine [RHEA:27646]
  2'-deoxyguanosine + phosphate = 2-deoxy-alpha-D-ribose 1-phosphate + guanine [RHEA:27738]
  2'-deoxyinosine + phosphate = 2-deoxy-alpha-D-ribose 1-phosphate + hypoxanthine [RHEA:27750]
